Organism: Pseudobutyrivibrio ruminis. Proteins placed by automatic annotation (unreviewed entries).

Sub-pathway: propanoate from L-threonine
Step 1 of 4: threonine ammonia-lyase (EC 4.3.1.19). Genes: SAMN02910377_01343 (A0A1H7IFH8), CSX00_00490 (A0A2G3EDJ7)
  L-threonine = 2-oxobutanoate + NH4(+) [RHEA:22108]

Pathway: L-threonine degradation via propanoate pathway (amino-acid degradation) in Pseudobutyrivibrio ruminis.
